Molybdopterin biosynthesis in Elstera litoralis

Class: Cofactor biosynthesis. Proteins placed by automatic annotation (unreviewed entries).

Member: molybdopterin synthase (EC 2.8.1.12). Genes: VZ95_01075 (A0A0F3IWA1)
  2 [molybdopterin-synthase sulfur-carrier protein]-C-terminal-Gly-aminoethanethioate + cyclic pyranopterin phosphate + H2O = molybdopterin + 2 [molybdopterin-synthase sulfur-carrier protein]-C-terminal Gly-Gly + 2 H(+) [RHEA:26333]
Member: molybdopterin molybdotransferase (EC 2.10.1.1). Genes: VZ95_18770 (A0A0F3IP11)
  adenylyl-molybdopterin + molybdate = Mo-molybdopterin + AMP + H(+) [RHEA:35047]
Member: GTP 3',8-cyclase (EC 4.1.99.22). Genes: moaA (VZ95_14595, A0A0F3IQB2)
  GTP + AH2 + S-adenosyl-L-methionine = (8S)-3',8-cyclo-7,8-dihydroguanosine 5'-triphosphate + 5'-deoxyadenosine + L-methionine + A + H(+) [RHEA:49576]
Other members. Genes: VZ95_16110 (A0A0F3IPP3)
